Organism: Streptomyces kanasensis. Proteins placed by automatic annotation (unreviewed entries).

Sub-pathway: glycine from L-serine
Step 1 of 1: glycine hydroxymethyltransferase (EC 2.1.2.1). Genes: glyA (ATE80_26180, A0A100Y1G8), glyA (ATE80_20590, A0A100Y3F7), glyA (ATE80_14565, A0A100Y5I5)
  (6R)-5,10-methylene-5,6,7,8-tetrahydrofolate + glycine + H2O = (6S)-5,6,7,8-tetrahydrofolate + L-serine [RHEA:15481]

Pathway: glycine biosynthesis (amino-acid biosynthesis) in Streptomyces kanasensis.
